# Chloroalkane and chloroalkene degradation - Nocardia otitidiscaviarum
KEGG pathway nod00625
Organism: Nocardia otitidiscaviarum (Prokaryotes > Bacteria > Actinomycetota > Nocardia)
Projected from a reference pathway through KEGG orthologs, so not all of it need apply to this organism.
Class: Metabolism > Xenobiotics biodegradation and metabolism

[Reactions]
  1,2-Dichloroethane => 2-Chloroethanol. 1,2-Dichloroethane + H2O <=> 2-Chloroethanol + Hydrochloric acid (R05284, EC 3.8.1.5). Catalysed by haloalkane dehalogenase: FOH10_20845, FOH10_32195.
  Chloroacetaldehyde => Chloroacetic acid. Chloroacetaldehyde + NAD+ + H2O <=> Chloroacetic acid + NADH + H+ (R05286, EC 1.2.1.3). Catalysed by aldehyde dehydrogenase (NAD+): FOH10_29825, FOH10_32775.
  Chloroacetic acid => Glycolate. Chloroacetic acid + H2O <=> Glycolate + Hydrochloric acid (R05287, EC 3.8.1.3). Catalysed by haloacetate dehalogenase: FOH10_10845.
  trans-1,3-Dichloropropene => trans-3-Chloro-2-propene-1-ol. trans-1,3-Dichloropropene + H2O <=> trans-3-Chloro-2-propene-1-ol + Hydrochloric acid (R05367, EC 3.8.1.5). Catalysed by haloalkane dehalogenase: FOH10_20845, FOH10_32195.
  trans-3-Chloro-2-propene-1-ol => trans-3-Chloroallyl aldehyde. trans-3-Chloro-2-propene-1-ol + NAD+ <=> trans-3-Chloroallyl aldehyde + NADH + H+ (R05233, EC 1.1.1.1). Catalysed by alcohol dehydrogenase, propanol-preferring: FOH10_11335, FOH10_02190.
  trans-3-Chloroallyl aldehyde => trans-3-Chloroacrylic acid. trans-3-Chloroallyl aldehyde + H2O <=> trans-3-Chloroacrylic acid + 2 H+ (R05237, EC 1.2.1.3). Catalysed by aldehyde dehydrogenase (NAD+): FOH10_29825, FOH10_32775.
  cis-1,3-Dichloropropene => cis-3-Chloro-2-propene-1-ol. cis-1,3-Dichloropropene + H2O <=> cis-3-Chloro-2-propene-1-ol + Hydrochloric acid (R05368, EC 3.8.1.5). Catalysed by haloalkane dehalogenase: FOH10_20845, FOH10_32195.
  cis-3-Chloro-2-propene-1-ol => cis-3-Chloroallyl aldehyde. cis-3-Chloro-2-propene-1-ol + NAD+ <=> cis-3-Chloroallyl aldehyde + NADH + H+ (R05234, EC 1.1.1.1). Catalysed by alcohol dehydrogenase, propanol-preferring: FOH10_11335, FOH10_02190.
  cis-3-Chloroallyl aldehyde => cis-3-Chloroacrylic acid. cis-3-Chloroallyl aldehyde + H2O <=> cis-3-Chloroacrylic acid + 2 H+ (R05238, EC 1.2.1.3). Catalysed by aldehyde dehydrogenase (NAD+): FOH10_29825, FOH10_32775.
